# Cellular respiration > tricarboxylic acid cycle > succinate dehydrogenase complex > components > component SDH6

Organism: Helianthus annuus
Source: MapMan bin assignment (PLAZA 5.0)

Genes assigned to this bin (1):
- HanXRQChr05g0163331

Identifier: 2.3.6.1.6
Parent bin: Cellular respiration > tricarboxylic acid cycle > succinate dehydrogenase complex > components
